A KEGG organism pathway
Organism: Elizabethkingia meningoseptica (Prokaryotes > Bacteria > Bacteroidota > Elizabethkingia)
Genes are placed on KEGG's reference pathway by orthology. The organism may not use every step.

[Reactions]
- Cyclohexane-1-carboxylate => trans-4-Hydroxycyclohexanecarboxylate. Cyclohexane-1-carboxylate + 2 Reduced ferredoxin + Oxygen + 2 H+ <=> trans-4-Hydroxycyclohexanecarboxylate + 2 Oxidized ferredoxin + H2O (R13327, EC 1.14.15.40). Catalysed by ferredoxin, 2Fe-2S: BBD33_15885.
- 3-Oxoadipyl-CoA => Succinyl-CoA + Acetyl-CoA. Succinyl-CoA + Acetyl-CoA <=> CoA + 3-Oxoadipyl-CoA (R00829, EC 2.3.1.16, 2.3.1.174). Catalysed by acetyl-CoA acyltransferase: BBD33_11800; 3-oxoadipyl-CoA thiolase: BBD33_06100.
- 3-Hydroxypimeloyl-CoA => 3-Oxopimeloyl-CoA. 3-Hydroxypimeloyl-CoA + NAD+ <=> 3-Oxopimeloyl-CoA + NADH + H+ (R05305, EC 1.1.1.35). Catalysed by 3-hydroxyacyl-CoA dehydrogenase: BBD33_11790.
- 3-Oxopimeloyl-CoA => Glutaryl-CoA. 3-Oxopimeloyl-CoA + CoA <=> Glutaryl-CoA + Acetyl-CoA (R05586, EC 2.3.1.16). Catalysed by acetyl-CoA acyltransferase: BBD33_11800.
- Glutaryl-CoA => Crotonoyl-CoA. Glutaryl-CoA + Electron-transferring flavoprotein <=> Crotonoyl-CoA + Reduced electron-transferring flavoprotein + CO2 (R02488, EC 1.3.8.6). Catalysed by glutaryl-CoA dehydrogenase: BBD33_16680, BBD33_11470.
- (S)-3-Hydroxybutanoyl-CoA => Acetoacetyl-CoA. (S)-3-Hydroxybutanoyl-CoA + NADP+ <=> Acetoacetyl-CoA + NADPH + H+ (R01976, EC 1.1.1.157). Catalysed by 3-hydroxybutyryl-CoA dehydrogenase: BBD33_06090, BBD33_14275.
- Acetoacetyl-CoA => Acetyl-CoA. 2 Acetyl-CoA <=> CoA + Acetoacetyl-CoA (R00238, EC 2.3.1.16, 2.3.1.9). Catalysed by acetyl-CoA C-acetyltransferase: BBD33_16800, BBD33_16810, BBD33_11645; acetyl-CoA acyltransferase: BBD33_11800.

This pathway is Benzoate degradation - Elizabethkingia meningoseptica.
KEGG pathway emg00362
Class: Metabolism > Xenobiotics biodegradation and metabolism
